Transport, Outer Membrane in Paracoccus sphaerophysae HAMBI 3106
Subsystem of EMBL GEMs Paracoccus sphaerophysae HAMBI 3106, a genome-scale metabolic model of Paracoccus sphaerophysae HAMBI 3106. It holds 14 reactions and 5 genes.
The model file names no subsystems; reactions are grouped by the subsystem or pathway that their identifiers have in BiGG, VMH, KEGG or MetaCyc, so a group may be only a fragment of its pathway.

1. 3-methylbutanoic acid transport via diffusion (extracellular to periplasm) (3MBtex)
   3-Methylbutanoic acid [extracellular space] ⇌ 3-Methylbutanoic acid [periplasm]
   Genes: WP_052042235.1

2. 4-Hydroxybenzoate transport (extracellular) (4HBZtex)
   4-Hydroxybenzoate [extracellular space] ⇌ 4-Hydroxybenzoate [periplasm]
   Genes: WP_052042235.1

3. Butanol transport via diffusion (extracellular to periplasm) (BTOHtex)
   Butanol [extracellular space] ⇌ Butanol [periplasm]
   Genes: WP_052042235.1

4. Benzoate transport via diffusion (extracellular to periplasm) (BZtex)
   Benzoate [extracellular space] ⇌ Benzoate [periplasm]
   Genes: WP_052042235.1

5. Fe-enterobactin transport via ton system (extracellular) (FEENTERtonex)
   Fe-enterobactin [extracellular space] + H+ [periplasm] → H+ [cytosol] + Fe-enterobactin [periplasm]

6. Guanine transport via diffusion (extracellular to periplasm) (GUAtex)
   Guanine [extracellular space] ⇌ Guanine [periplasm]
   Genes: WP_052042235.1

7. 4-hydroxyphenylacetate transport via diffusion (extracellular to periplasm) (HPAtex)
   4-Hydroxyphenylacetate [extracellular space] ⇌ 4-Hydroxyphenylacetate [periplasm]
   Genes: WP_084115675.1

8. Isobutyrate transport via diffusion (extracellular to periplasm) (IBTtex)
   Isobutyrate [extracellular space] ⇌ Isobutyrate [periplasm]
   Genes: WP_052042235.1

9. KDO(2)-lipid IV A transport via vector (periplasm to extracellular) (K2L4Atex)
   KDO(2)-lipid IV(A) [periplasm] → KDO(2)-lipid IV(A) [extracellular space]

10. Toluene  outer membrane porin transport (TOLtex)
   Toluene [extracellular space] ⇌ Toluene [periplasm]
   Genes: WP_052042235.1

11. Novobiocin transport via diffusion (extracellular to periplasm) (NOVBCNtex)
   Novobiocin [extracellular space] ⇌ Novobiocin [periplasm]
   Genes: none (spontaneous)

12. Novobiocin transport via TolC system (NOVBCNtpp)
   H+ [periplasm] + Novobiocin [periplasm] → H+ [cytosol] + Novobiocin [extracellular space]
   Genes: WP_052041769.1 and WP_084115347.1 and WP_084115937.1

13. Rifampin transport via diffusion (extracellular to periplasm) (RFAMPtex)
   Rifampin [extracellular space] ⇌ Rifampin [periplasm]
   Genes: none (spontaneous)

14. Rifampin transport via TolC system (RFAMPtpp)
   H+ [periplasm] + Rifampin [periplasm] → H+ [cytosol] + Rifampin [extracellular space]
   Genes: WP_052041769.1 and WP_084115347.1 and WP_084115937.1